Multi-process regulation > G-protein-dependent signalling > heterotrimeric G-protein complex > component beta
Vanilla planifolia, MapMan bin assignment (PLAZA 5.0)

Identifier: 27.9.2.3
Parent bin: Multi-process regulation > G-protein-dependent signalling > heterotrimeric G-protein complex

Genes assigned to this bin (2):
- HPP92_013924
- HPP92_014010
